Organism: Aeoliella mucimassa Pan181, genome GCF_007748035.1 (Planctomycetota); 5 of 24 orthologous groups of one pathway present.

- CysG, Uroporphyrinogen-III C-methyltransferase (COG0007; EC 2.1.1.107): Pan181_RS09705 (WP_145246633.1, 508 aa)
  uroporphyrinogen III + 2 S-adenosyl-L-methionine = precorrin-2 + 2 S-adenosyl-L-homocysteine + H(+)
- CobL, Precorrin-6B methylase 1 (COG2241; EC 2.1.1.132): Pan181_RS19905 (WP_145249404.1, 411 aa)
  precorrin-6B + 2 S-adenosyl-L-methionine = precorrin-8X + 2 S-adenosyl-L-homocysteine + CO2 + 3 H(+)
- CobL, Precorrin-6B methylase 2 (COG2242; EC 2.1.1.132): Pan181_RS19905 (WP_145249404.1, 411 aa)
  precorrin-6B + 2 S-adenosyl-L-methionine = precorrin-8X + 2 S-adenosyl-L-homocysteine + CO2 + 3 H(+)
- PduO, Cob(II)alamin adenosyltransferase (COG2096; EC 2.5.1.17): Pan181_RS03215 (WP_145245458.1, 186 aa)
  (1) 2 cob(II)alamin + reduced [electron-transfer flavoprotein] + 2 ATP = 2 adenosylcob(III)alamin + 2 triphosphate + oxidized [electron-transfer flavoprotein] + 3 H(+). (2) 2 cob(II)yrinate a,c diamide + reduced [electron-transfer flavoprotein] + 2 ATP = 2 adenosylcob(III)yrinate a,c-diamide + 2 triphosphate + oxidized [electron-transfer flavoprotein] + 3 H(+)
- SirB, Sirohydrochlorin ferrochelatase (COG2138; EC 4.99.1.3): Pan181_RS00460 (WP_145244962.1, 323 aa), Pan181_RS15610 (WP_197528403.1, 121 aa)
  (1) Co-sirohydrochlorin + 2 H(+) = sirohydrochlorin + Co(2+). (2) Co-precorrin-2 + 3 H(+) = precorrin-2 + Co(2+)
Not found in this genome: CobF (COG2243), CobJ (COG1010), CobM (COG2875), CobK (COG2099), CobH (COG2082), CobB (COG1797), CobN (COG1429), CobT2 (COG4547), BtuR (COG2109), CobQ (COG1492), CbiB (COG1270), CobY (COG2266), CobU (COG2087), CobS (COG0368), CbiK (COG4822), CbiG (COG2073), CbiD (COG1903), CobT (COG2038), CbiZ (COG1865)

Pathway or system: Cobalamine/B12 biosynthesis.
